Pathway: Novobiocin biosynthesis - Bacillus kandeliae
KEGG pathway bkn00401
Organism: Bacillus kandeliae (Prokaryotes > Bacteria > Bacilli > Bacillus)
The steps and any description are KEGG's general ones. This genome's genes are matched to them by orthology.
Only part of this genome's gene assignments is listed here.
Class: Metabolism > Biosynthesis of other secondary metabolites

## Reactions
  L-Tyrosine <=> 3-(4-Hydroxyphenyl)pyruvate. L-Tyrosine + 2-Oxoglutarate <=> 3-(4-Hydroxyphenyl)pyruvate + L-Glutamate (R00734, EC 2.6.1.1, 2.6.1.9). Catalysed by aspartate aminotransferase: WDJ61_10940; histidinol-phosphate aminotransferase: hisC (WDJ61_11085).
